Organism: Physcomitrella patens
Source: MossCyc enzyme list, placed on PMN pathways by enzyme name (computationally predicted pathway/genome database)

Steps:
1. an oxidized electron carrier + glycolate => a reduced two electron carrier + glyoxylate (EC 1.1.99.14)
   enzyme: glycolate dehydrogenase, encoded by Pp3c20_18170, Pp3c5_20110, Pp3c24_4090
2. acetyl-CoA + H2O + glyoxylate => H+ + (S)-malate + coenzyme A (EC 2.3.3.9)
   enzyme: malate synthase A, encoded by Pp3s42_50, Pp3c20_22510, Pp3s96_30

Genes (6): Pp3c20_18170, Pp3c5_20110, Pp3c24_4090, Pp3s42_50, Pp3c20_22510, Pp3s96_30

The pathway described above is: glycolate and glyoxylate degradation II

Identifier: GLYOXDEG-PWY
Synonyms: glyoxylate degradation
Pathway class: Glycolate Degradation
Evidence in the reference record: experimental

Summary (from the reference record of this pathway):
General background: Glycolate as an intermediate of the photorespiration pathway as well as glyoxylate an compound involved in the glyoxylate cycle are compounds that can branch off from those pathways. Both compounds are recycled as carbon and energy source in the glycolate and glyoxylate degradation (this pathway) which channels the metabolism towards the TCA cycle II (plants and fungi), the central component of carbohydrate metabolism. About the pathway: The two reactions of this pathway are embedded in other pathways as well (see photorespiration, glyoxylate cycle). The first step is catalyzed by glycolate dehydrogenase, the enzyme that oxidizes glycolate and forms glyoxylate. It has not been ruled out that the enzyme might be involved in other catalytic activities in vivo as well [PMID 14966218]. The second step is carried out by malate synthase, one of the key enzymes in the glyoxylate cycle. The enzyme has been identified in Arabidopsis and shown to be partially dispensable for lipid utilization and gluconeogenesis in Arabidopsis seedlings [PMID 15272001]. Usually the enzyme participates in storage lipid mobilization in germinating seeds and seedlings of higher plants by catalyzing the condensation of glyoxylate and acetyl coenzyme A to form malate [PMID 2914930].
